EMBL GEMs Bacteroides paurosaccharolyticus JCM 15092: Riboflavin metabolism
Organism: Bacteroides paurosaccharolyticus JCM 15092
3 reactions and 3 genes.
The model file names no subsystems; reactions are grouped by the subsystem or pathway that their identifiers have in BiGG, VMH, KEGG or MetaCyc, so a group may be only a fragment of its pathway.

1. ACP1 FMN, EC 3.1.3.2
   FMN + H2O -> Phosphate + Riboflavin  (cytosol)
   Genes: WP_024994337.1

2. GTP cyclohydrolase II
   GTP + 3 H2O -> Formate + 2 H+ + Diphosphate + 2 5 Diamino 6 hydroxy 4 5 phosphoribosylamino pyrimidine  (cytosol)
   Genes: WP_024995170.1

3. Diaminohydroxyphosphoribosylaminopyrimidine deaminase
   H+ + H2O + 2 5 Diamino 6 hydroxy 4 5 phosphoribosylamino pyrimidine -> 5-Amino-6-(5'-phosphoribosylamino)uracil + Ammonium  (cytosol)
   Genes: WP_024993128.1

Genes: WP_024994337.1, WP_024993128.1, WP_024995170.1